Organism: Sinorhizobium sojae CCBAU 05684. Proteins placed by automatic annotation (unreviewed entries).

Other members. Genes: acpP (SJ05684_c07870, A0A249P8I4), SJ05684_c19290 (A0A249PBT1)

Pathway: KDO(2)-lipid A biosynthesis (glycolipid biosynthesis) in Sinorhizobium sojae CCBAU 05684.
